One subsystem of AGORA2 Bacillus rubiinfantis mt2, a genome-scale metabolic model of Bacillus rubiinfantis mt2, version 2.01: 19 reactions and 17 genes.

1. S-adenosylhomocysteine nucleosidase reversible, EC 3.2.2.9
   S-Adenosyl-L-homocysteine + H2O <=> Adenine + S-Ribosyl-L-homocysteine  (cytosol)
   Genes: BN1069_RS07760 and BN1069_RS07760
   MetaNetX MNXR579

2. S-ribosylhomocysteine cleavage enzyme, EC 4.4.1.21
   S-Ribosyl-L-homocysteine => 4,5-dihydroxy-2,3-pentanedione + L-homocysteine  (cytosol)
   Genes: BN1069_RS18065
   MetaNetX MNXR4623

3. O-Acetyl-L-homoserine acetate-lyase, EC 2.5.1.49
   O-Acetyl-L-homoserine + Reduced thioredoxin + thiosulfate(2-) <=> Acetate + H+ + L-homocysteine + Sulfite + Oxidized thioredoxin  (cytosol)
   Genes: BN1069_RS02065 or BN1069_RS01670
   MetaNetX MNXR93985

4. cysteine synthase (Thiosulfate), EC 2.5.1.47
   O-Acetyl-L-serine + Reduced thioredoxin + thiosulfate(2-) <=> Acetate + L-cysteine + H+ + Sulfite + Oxidized thioredoxin  (cytosol)
   Genes: BN1069_RS11950 or BN1069_RS05965
   MetaNetX MNXR82091

5. Cysteine Desulfhydrase, EC 4.4.1.1
   L-cysteine + H2O => Hydrogen sulfide + Ammonium + Pyruvate  (cytosol)
   Genes: BN1069_RS01675 or BN1069_RS01805
   MetaNetX MNXR82085

6. O-acetylhomoserine (thiol)-lyase, EC 2.5.1.49
   O-Acetyl-L-homoserine + Hydrogen sulfide => Acetate + H+ + L-homocysteine  (cytosol)
   Genes: BN1069_RS01670 or BN1069_RS02065
   MetaNetX MNXR30666

7. 5-MethyltetrahydrofolateL-homocysteine S-methyltransferase, EC 2.1.1.13
   5-Methyltetrahydrofolate + L-homocysteine <=> H+ + L-methionine + 5,6,7,8-Tetrahydrofolate  (cytosol)
   Genes: BN1069_RS01685
   MetaNetX MNXR3495

8. Methionine Adenosyltransferase, EC 2.5.1.6
   ATP + H2O + L-methionine => S-Adenosyl-L-methionine + phosphate + Diphosphate  (cytosol)
   Genes: BN1069_RS18970 or BN1069_RS06270
   Rhea 21083; KEGG R00177; MetaNetX MNXR101407

9. L-methionine-S-oxide reductase, reversible, EC 1.8.4.13, 1.8.4.14
   L-Methionine Sulfoxide + Reduced thioredoxin <=> H2O + L-methionine + Oxidized thioredoxin  (cytosol)
   Genes: BN1069_RS09840
   MetaNetX MNXR83306

10. cysteine synthase, EC 2.5.1.47
   O-Acetyl-L-serine + Hydrogen sulfide => Acetate + L-cysteine + H+  (cytosol)
   Genes: BN1069_RS05965 or BN1069_RS11950
   MetaNetX MNXR30965

11. O-Acetyl-L-homoserine succinate-lyase (adding cysteine), EC 2.5.1.48
   O-Acetyl-L-homoserine + L-cysteine => Acetate + L-cystathionine + H+  (cytosol)
   Genes: BN1069_RS01670
   MetaNetX MNXR79604

12. cystathionine b-lyase, EC 4.4.1.8
   L-cystathionine + H2O => L-homocysteine + Ammonium + Pyruvate  (cytosol)
   Genes: BN1069_RS01805 or BN1069_RS01675
   MetaNetX MNXR93712

13. O-succinylhomoserine lyase reversible, EC 4.2.99.9
   L-cysteine + O-Succinyl-L-homoserine <=> L-cystathionine + H+ + Succinate  (cytosol)
   Genes: BN1069_RS01670
   MetaNetX MNXR15065

14. O-succinylhomoserine lyase (H2S), irreversible, EC 4.2.99.9
   Hydrogen sulfide + O-Succinyl-L-homoserine => H+ + L-homocysteine + Succinate  (cytosol)
   Genes: BN1069_RS02065
   MetaNetX MNXR32404

15. homoserine O-succinyltransferase, EC 2.3.1.46
   L-homoserine + Succinyl-CoA => CoA + O-Succinyl-L-homoserine  (cytosol)
   Genes: BN1069_RS09605
   MetaNetX MNXR3051

16. O-succinylhomoserine lyase (elimination)
   H2O + O-Succinyl-L-homoserine => 2-Oxobutanoate + H+ + Ammonium + Succinate  (cytosol)
   Genes: BN1069_RS01670

17. RE3009C
   Phosphoadenosine phosphosulfate + Reduced thioredoxin => 2 H+ + adenosine 3,5-bismonophosphate(4-) + Sulfite + Oxidized thioredoxin  (cytosol)
   Genes: BN1069_RS13265 and BN1069_RS13265
   MetaNetX MNXR83571

18. Serine acetyltransferase (EC 2.3.1.30)
   Acetyl-CoA + L-serine => O-Acetyl-L-serine + CoA  (cytosol)
   Genes: BN1069_RS01255
   MetaNetX MNXR4808

19. L-Serine Ammonia-Lyase Ec:4.3.1.17
   L-serine => Ammonium + Pyruvate  (cytosol)
   Genes: BN1069_RS14100 and BN1069_RS14095
   MetaNetX MNXR84190

Genes: BN1069_RS07760, BN1069_RS01670, BN1069_RS02065, BN1069_RS01675, BN1069_RS01805, BN1069_RS05965, BN1069_RS11950, BN1069_RS09605, BN1069_RS18970, BN1069_RS06270, BN1069_RS09840, BN1069_RS01685, BN1069_RS13265, BN1069_RS18065, BN1069_RS01255, BN1069_RS14100, BN1069_RS14095

Subsystem: Methionine and cysteine metabolism